Pathway: Aminobenzoate degradation - Mycolicibacterium fluoranthenivorans
KEGG pathway mflu00627
Organism: Mycolicibacterium fluoranthenivorans (Prokaryotes > Bacteria > Actinomycetota > Mycolicibacterium)
Genes are placed on KEGG's reference pathway by orthology. The organism may not use every step.
Only part of this genome's gene assignments is listed here.
Class: Metabolism > Xenobiotics biodegradation and metabolism

Reactions:
- Crotonoyl-CoA => (S)-3-Hydroxybutanoyl-CoA. (S)-3-Hydroxybutanoyl-CoA <=> Crotonoyl-CoA + H2O (R03026, EC 4.2.1.17). Catalysed by enoyl-CoA hydratase: HZU40_26455, HZU40_29430.
- Thiobenzamide => Thiobenzamide S-oxide. Thiobenzamide + Oxygen + NADPH + H+ <=> Thiobenzamide S-oxide + NADP+ + H2O (R07836, EC 1.14.13.-). Catalysed by monooxygenase: HZU40_02035.
- Thiobenzamide S-oxide => Thiobenzamide S,S-dioxide. Thiobenzamide S-oxide + NADPH + H+ + Oxygen <=> Thiobenzamide S,S-dioxide + NADP+ + H2O (R07837, EC 1.14.13.-). Catalysed by monooxygenase: HZU40_02035.
- Benzonitrile => Benzamide. Benzonitrile + H2O <=> Benzamide (R05596, EC 4.2.1.84). Catalysed by nitrile hydratase subunit alpha: nthA (HZU40_06065), nthA (HZU40_07925); nitrile hydratase subunit beta: nthB (HZU40_06060), nthB (HZU40_07920).
- Benzamide => Benzoate. Benzamide + H2O <=> Benzoate + Ammonia (R05590, EC 3.5.1.4). Catalysed by amidase: HZU40_20845, HZU40_25190.
- 5-Carboxyvanillic acid => Vanillate. 5-Carboxyvanillic acid <=> Vanillate + CO2 (R09278). Catalysed by 5-carboxyvanillate decarboxylase: HZU40_04130.
